Sphingolipid metabolism in Hypsizygus marmoreus

Class: Lipid metabolism. Proteins placed by automatic annotation (unreviewed entries).

Member: sphingolipid 4-desaturase (EC 1.14.19.17). Genes: DES1 (Hypma_007235, A0A369KAE6)
  an N-acylsphinganine + 2 Fe(II)-[cytochrome b5] + O2 + 2 H(+) = an N-acylsphing-4-enine + 2 Fe(III)-[cytochrome b5] + 2 H2O [RHEA:46544]
Other members. Genes: SLD (Hypma_015593, A0A369K2Y8), GCS1_1 (Hypma_015701, A0A369K7I9)
